seleno-amino acid detoxification and volatilization III

Organism: Aquilegia coerulea
Source: AcoeruleaCyc enzyme list, placed on PMN pathways by enzyme name (computationally predicted pathway/genome database)

Identifier: PWY-6933
Synonyms: Se volatilization III; Se-amino acid detoxification and volatilization III; selenium volatilization III; seleno-compound volatilization III; dimethyldiselenide biosynthesis; DMeDSe biosynthesis; DMDSe biosynthesis
Pathway class: Seleno-Amino Acid Detoxification
Linked pathways: L-selenocysteine -> seleno-amino acid biosynthesis (plants)
Evidence in the reference record: computational

Summary (from the reference record of this pathway):
General Background Selenium is an essential micronutrient for animals and humans but has not yet been proven to be an essential micronutrient for land plants [PMID 11683552, 16307305]. There is evidence, however, of Chlamydomonas proteins that contains a selenocysteine residue suggesting that algal species might also require Se0 [PMID 17105189, 12110581]. The health requirement of Se0 for humans and animals can be met by crops and forage plants that contain selenocompounds. Helianthus annuus among the oilseed crops was shown to be a good source for this micronutrient [PMID 15012198]. In addition, there is evidence that certain seleno-compounds, including selenomethylselenocysteine, have anti-carcinogenic properties [PMID 21213327, 14748935]. Despite its importance as a micronutrient, higher concentrations of Se0 are toxic to humans, other animals, and plants largely because transporters and enzymes involved in sulfur and sulfo-compound metabolism can often erroneously substitute Se0 for sulfur and can misincorporate seleno-amino acids into proteins [PMID 21913064, 12753978, 16661781]. In general, plants take up both selenate and selenite from soil. A series of reduction steps converts selenate to selenide / hydrogen selenide and this is assimilated into the seleno-amino acids selenocysteine and selenomethionine [PMID 19309459]. In Se accumulator plants, these seleno-amino acids may be modified to create organic seleno-compounds for storage. Seasonal weeds like Silene gallica and Avena sterilis ludoviciana along with perennial weeds like Cirsium arvense employ this strategy and accumulate high amounts of Se0 [PMID 19800657]. Se accumulation can help to protect plants against attacks by prairie dogs, insects, and fungi (see refs in [PMID 21628258]). Other plants, like Arabidopsis thaliana col generate seleno-compounds as well, but rather than storing them, they transform them into less toxic volatile compounds such as dimethyl diselenide (DMDSe) that can then be released from the plants [PMID 10759525]. This process is also called phytovolatilization [PMID 19656903]. While these strategies directly benefit the plants that employ them, they can also be put to use for the phytoremediation of seleniferous soils that contain dangerously high amounts of Se0. Numerous insights into endogenous seleno-compound metabolism in plants have been gained through efforts to engineer plants that show improved selenium phytoremediation abilities [PMID 15005814, 19800657, 19893365, 17445958, 10759525]. About this pathway To reduce the risk of misincorporating selenocysteine into proteins, this compound can be methylated to form the non-coding seleno-amino acid selenomethylselenocysteine. Some Se hyperaccumulating plants may contain very high levels of this compound. In addition Se-non-accumulators and accumulators may also further metabolize selenomethylselenocysteine to produce the volatile dimethyl diselenide. For example, this compound, and not dimethyl selenide appears to be the only seleno-volatile compound produced by the hyperaccumulator Astragalus bisulcatus whereas both are made by Brassica juncea [PMID 14671009]. The exact steps involved in this pathway have not been elucidated. It is possible that a series of reactions involving first a selenium methylselenocysteine selenoxide intermediate and then a methaneseleniol intermediate are required, similar to the enzymatic steps observed for dimethyldisulfide biosynthesis [PMID 16307305]. It is also possible that some of the selenocysteine can be shunted toward dimethyl selenide production if enzymes such as the bacterial thiopurine methyltransferase are found to occur in plants [PMID 12003960, 16307305]. Selenocysteine may also be used to form L-γ-glutamyl-Se-methylselenocysteine as this compound has been seen to accumulate in Arabidopsis over-expressing a selenocysteine methyltransferase enzyme and natively, in the hyperaccumulator Astragalus bisulcatus [PMID 5370015, 16307305].

Steps:
1. L-selenocysteine + S-adenosyl-L-methionine => Se-methyl-L-selenocysteine + S-adenosyl-L-homocysteine + H+ (EC 2.1.1.280; RXN-11061)
   enzyme: selenocysteine methyltransferase, encoded by Aqcoe5G050000, Aqcoe3G401300
2. Se-methyl-L-selenocysteine + H2O => methaneselenol + pyruvate + ammonium (EC 4.4.1.11; RXN-11063)
   no enzyme is linked to this step in the database

Genes (2): Aqcoe5G050000, Aqcoe3G401300
